Organism: Oryza barthii
Source: PlantRegMap (part 2 of 7)
Method: promoter scan with the factor's binding motif, no further support

Genes with the motif in their promoter, continued:
OBART01G26750, OBART01G26760, OBART01G26780, OBART01G26820, OBART01G26850, OBART01G26860, OBART01G26930, OBART01G26980, OBART01G26990, OBART01G27020, OBART01G27070, OBART01G27080, OBART01G27090, OBART01G27120, OBART01G27130, OBART01G27150, OBART01G27200, OBART01G27210, OBART01G27250, OBART01G27280, OBART01G27320, OBART01G27360, OBART01G27370, OBART01G27420, OBART01G27430,
OBART01G27440, OBART01G27460, OBART01G27490, OBART01G27500, OBART01G27510, OBART01G27530, OBART01G27590, OBART01G27620, OBART01G27650, OBART01G27680, OBART01G27720, OBART01G27730, OBART01G27800, OBART01G27810, OBART01G27830, OBART01G27860, OBART01G27890, OBART01G27930, OBART01G27970, OBART01G28050, OBART01G28060, OBART01G28110, OBART01G28160, OBART01G28240, OBART01G28260,
OBART01G28290, OBART01G28300, OBART01G28310, OBART01G28360, OBART01G28370, OBART01G28430, OBART01G28480, OBART01G28540, OBART01G28550, OBART01G28560, OBART01G28590, OBART01G28660, OBART01G28700, OBART01G28710, OBART01G28720, OBART01G28740, OBART01G28770, OBART01G28820, OBART01G28900, OBART01G28920, OBART01G28950, OBART01G28960, OBART01G28990, OBART01G29030, OBART01G29070,
OBART01G29080, OBART01G29090, OBART01G29110, OBART01G29140, OBART01G29170, OBART01G29230, OBART01G29260, OBART01G29290, OBART01G29300, OBART01G29330, OBART01G29340, OBART01G29350, OBART01G29360, OBART01G29370, OBART01G29380, OBART01G29430, OBART01G29530, OBART01G29550, OBART01G29590, OBART01G29600, OBART01G29630, OBART01G29670, OBART01G29720, OBART01G29730, OBART01G29780,
OBART01G29790, OBART01G29830, OBART01G29850, OBART01G29860, OBART01G29880, OBART01G29970, OBART01G30060, OBART01G30090, OBART01G30100, OBART01G30140, OBART01G30160, OBART01G30210, OBART01G30230, OBART01G30300, OBART01G30310, OBART01G30330, OBART01G30350, OBART01G30360, OBART01G30370, OBART01G30390, OBART01G30420, OBART01G30430, OBART01G30440, OBART01G30500, OBART01G30530,
OBART01G30560, OBART01G30670, OBART01G30690, OBART01G30720, OBART01G30840, OBART01G30900, OBART01G30920, OBART01G30930, OBART01G30960, OBART01G31070, OBART01G31120, OBART01G31180, OBART01G31190, OBART01G31250, OBART01G31270, OBART01G31290, OBART01G31320, OBART01G31340, OBART01G31370, OBART01G31390, OBART01G31410, OBART01G31450, OBART01G31490, OBART01G31510, OBART01G31530,
OBART01G31550, OBART01G31560, OBART01G31650, OBART01G31670, OBART01G31700, OBART01G31710, OBART01G31730, OBART01G31770, OBART01G31790, OBART01G31800, OBART01G31820, OBART01G31860, OBART01G31910, OBART01G31950, OBART01G31970, OBART01G31980, OBART01G31990, OBART01G32070, OBART01G32130, OBART01G32170, OBART01G32190, OBART01G32250, OBART01G32300, OBART01G32320, OBART01G32360,
OBART01G32380, OBART01G32410, OBART01G32450, OBART01G32470, OBART01G32490, OBART01G32500, OBART01G32520, OBART01G32530, OBART01G32610, OBART01G32620, OBART01G32670, OBART01G32720, OBART01G32740, OBART01G32840, OBART01G32850, OBART01G32890, OBART01G32900, OBART01G32910, OBART01G32940, OBART01G32950, OBART01G32970, OBART01G33070, OBART01G33180, OBART01G33280, OBART01G33300,
OBART01G33350, OBART01G33400, OBART01G33450, OBART01G33490, OBART01G33510, OBART01G33540, OBART01G33560, OBART01G33610, OBART01G33640, OBART01G33690, OBART01G33720, OBART01G33740, OBART01G33750, OBART01G33760, OBART01G33830, OBART01G33840, OBART01G33850, OBART01G33860, OBART01G33960, OBART01G33990, OBART01G34030, OBART01G34050, OBART01G34100, OBART01G34110, OBART01G34130,
OBART01G34140, OBART01G34150, OBART01G34230, OBART01G34260, OBART01G34340, OBART01G34350, OBART01G34380, OBART01G34400, OBART01G34430, OBART01G34440, OBART01G34490, OBART01G34610, OBART01G34630, OBART01G34660, OBART01G34700, OBART01G34710, OBART01G34870, OBART01G34880, OBART01G35020, OBART01G35030, OBART01G35080, OBART01G35160, OBART01G35170, OBART01G35180, OBART01G35190,
OBART01G35200, OBART01G35240, OBART01G35310, OBART01G35320, OBART01G35340, OBART01G35510, OBART01G35600, OBART01G35700, OBART01G35710, OBART01G35740, OBART01G35750, OBART01G35780, OBART01G35850, OBART01G35880, OBART01G36000, OBART01G36080, OBART01G36100, OBART01G36120, OBART01G36140, OBART01G36210, OBART01G36220, OBART01G36230, OBART01G36260, OBART01G36380, OBART01G36390,
OBART01G36410, OBART01G36480, OBART01G36490, OBART01G36660, OBART01G36730, OBART01G36760, OBART01G36780, OBART01G36800, OBART01G36830, OBART01G36840, OBART01G36850, OBART01G36910, OBART01G36930, OBART01G36940, OBART01G36950, OBART01G36970, OBART01G37050, OBART01G37070, OBART01G37080, OBART01G37200, OBART01G37270, OBART01G37280, OBART01G37310, OBART01G37370, OBART01G37380,
OBART01G37400, OBART01G37420, OBART01G37460, OBART01G37510, OBART01G37520, OBART01G37530, OBART01G37540, OBART01G37550, OBART01G37560, OBART01G37580, OBART01G37600, OBART01G37650, OBART01G37660, OBART01G37690, OBART01G37710, OBART01G37760, OBART01G37820, OBART01G37840, OBART01G37890, OBART01G37900, OBART01G37970, OBART01G37990, OBART01G38000, OBART01G38060, OBART01G38120,
OBART01G38140, OBART01G38150, OBART01G38180, OBART01G38190, OBART01G38210, OBART01G38230, OBART01G38310, OBART01G38360, OBART01G38370, OBART01G38410, OBART01G38480, OBART01G38490, OBART01G38510, OBART01G38590, OBART01G38600, OBART01G38630, OBART01G38720, OBART01G38790, OBART01G38800, OBART01G38820, OBART01G38830, OBART01G38860, OBART01G38870, OBART01G38890, OBART01G38950,
OBART01G38960, OBART01G38970, OBART01G39050, OBART01G39080, OBART01G39110, OBART01G39140, OBART01G39150, OBART01G39160, OBART01G39180, OBART01G39200, OBART01G39220, OBART01G39270, OBART01G39290, OBART01G39320, OBART01G39340, OBART01G39360, OBART01G39410, OBART01G39450, OBART01G39490, OBART01G39510, OBART01G39530, OBART01G39580, OBART01G39610, OBART01G39620, OBART01G39650,
OBART01G39680, OBART01G39690, OBART01G39710, OBART01G39720, OBART01G39740, OBART01G39770, OBART01G39820, OBART01G39840, OBART01G39850, OBART01G39860, OBART01G39880, OBART01G39890, OBART01G39900, OBART01G39930, OBART01G39960, OBART01G39990, OBART01G40000, OBART01G40010, OBART01G40030, OBART01G40140, OBART01G40150, OBART01G40210, OBART01G40220, OBART01G40230, OBART01G40240,
OBART01G40270, OBART01G40340, OBART01G40440, OBART01G40450, OBART01G40490, OBART01G40510, OBART01G40520, OBART01G40540, OBART01G40590, OBART01G40610, OBART01G40640, OBART01G40660, OBART01G40680, OBART01G40690, OBART01G40780, OBART01G40790, OBART01G40890, OBART01G40910, OBART01G40930, OBART01G40990, OBART01G41000, OBART01G41060, OBART01G41090, OBART01G41140, OBART01G41160,
OBART01G41190, OBART01G41210, OBART01G41220, OBART01G41250, OBART01G41270, OBART01G41280, OBART01G41300, OBART01G41310, OBART01G41330, OBART01G41390, OBART01G41400, OBART01G41460, OBART01G41510, OBART01G41530, OBART01G41540, OBART01G41580, OBART01G41660, OBART01G41680, OBART01G41700, OBART01G41710, OBART01G41730, OBART01G41750, OBART01G41760, OBART01G41770, OBART01G41800,
OBART01G41810, OBART01G41830, OBART01G41860, OBART01G41870, OBART01G41940, OBART01G41950, OBART01G41960, OBART01G41990, OBART01G42020, OBART01G42040, OBART01G42050, OBART01G42060, OBART01G42080, OBART01G42090, OBART01G42140, OBART01G42190, OBART01G42200, OBART01G42210, OBART01G42230, OBART01G42250, OBART01G42260, OBART01G42270, OBART01G42290, OBART01G42300, OBART01G42340,
OBART01G42410, OBART01G42420, OBART01G42470, OBART01G42500, OBART01G42560, OBART01G42570, OBART01G42600, OBART01G42610, OBART01G42650, OBART01G42680, OBART01G42690, OBART01G42700, OBART01G42710, OBART01G42720, OBART01G42750, OBART01G42770, OBART01G42780, OBART01G42810, OBART01G42820, OBART01G42870, OBART01G42890, OBART01G42940, OBART01G42980, OBART01G42990, OBART01G43000,
OBART01G43010, OBART01G43050, OBART01G43060, OBART01G43080, OBART01G43100, OBART01G43120, OBART01G43130, OBART01G43140, OBART01G43210, OBART01G43220, OBART01G43230, OBART01G43260, OBART01G43350, OBART01G43400, OBART01G43410, OBART01G43480, OBART01G43490, OBART01G43510, OBART01G43590, OBART01G43610, OBART01G43620, OBART01G43700, OBART01G43710, OBART01G43730, OBART01G43740,
OBART01G43800, OBART01G43810, OBART01G43830, OBART01G43850, OBART01G43880, OBART01G43900, OBART01G43990, OBART01G44020, OBART01G44030, OBART01G44090, OBART01G44100, OBART01G44130, OBART01G44150, OBART01G44160, OBART01G44180, OBART01G44200, OBART01G44230, OBART01G44330, OBART01G44420, OBART01G44430, OBART01G44470, OBART01G44480, OBART01G44530, OBART01G44560, OBART01G44570,
OBART01G44580, OBART01G44600, OBART01G44610, OBART01G44620, OBART01G44690, OBART01G44720, OBART01G44740, OBART01G44790, OBART01G44810, OBART01G44820, OBART01G44860, OBART01G44880, OBART01G44900, OBART01G44920, OBART01G44940, OBART01G44970, OBART01G44980, OBART01G45000, OBART01G45010, OBART01G45020, OBART01G45030, OBART01G45040, OBART01G45060, OBART01G45070, OBART01G45100,
OBART01G45160, OBART01G45210, OBART01G45250, OBART01G45280, OBART01G45290, OBART01G45310, OBART01G45330, OBART01G45380, OBART01G45390, OBART01G45400, OBART01G45430, OBART01G45440, OBART01G45450, OBART01G45460, OBART01G45480, OBART01G45500, OBART01G45520, OBART01G45530, OBART01G45560, OBART01G45570, OBART01G45580, OBART01G45620, OBART01G45630, OBART01G45650, OBART01G45670,
OBART01G45690, OBART01G45700, OBART01G45710, OBART01G45750, OBART01G45800, OBART01G45820, OBART01G45860, OBART01G45900, OBART01G45940, OBART02G00010, OBART02G00050, OBART02G00060, OBART02G00090, OBART02G00100, OBART02G00130, OBART02G00140, OBART02G00150, OBART02G00160, OBART02G00170, OBART02G00200, OBART02G00210, OBART02G00230, OBART02G00240, OBART02G00250, OBART02G00270,
OBART02G00290, OBART02G00300, OBART02G00330, OBART02G00340, OBART02G00360, OBART02G00380, OBART02G00410, OBART02G00430, OBART02G00440, OBART02G00460, OBART02G00490, OBART02G00500, OBART02G00530, OBART02G00560, OBART02G00600, OBART02G00680, OBART02G00700, OBART02G00710, OBART02G00720, OBART02G00740, OBART02G00760, OBART02G00770, OBART02G00790, OBART02G00800, OBART02G00810,
OBART02G00850, OBART02G00890, OBART02G00900, OBART02G00970, OBART02G00980, OBART02G00990, OBART02G01020, OBART02G01030, OBART02G01040, OBART02G01060, OBART02G01070, OBART02G01140, OBART02G01150, OBART02G01170, OBART02G01200, OBART02G01210, OBART02G01220, OBART02G01240, OBART02G01270, OBART02G01280, OBART02G01290, OBART02G01310, OBART02G01320, OBART02G01340, OBART02G01370,
OBART02G01440, OBART02G01480, OBART02G01540, OBART02G01570, OBART02G01580, OBART02G01590, OBART02G01630, OBART02G01640, OBART02G01680, OBART02G01740, OBART02G01750, OBART02G01760, OBART02G01820, OBART02G01860, OBART02G01950, OBART02G01980, OBART02G01990, OBART02G02080, OBART02G02100, OBART02G02150, OBART02G02160, OBART02G02190, OBART02G02200, OBART02G02210, OBART02G02270,
OBART02G02280, OBART02G02290, OBART02G02360, OBART02G02370, OBART02G02380, OBART02G02390, OBART02G02410, OBART02G02460, OBART02G02470, OBART02G02480, OBART02G02510, OBART02G02550, OBART02G02580, OBART02G02610, OBART02G02620, OBART02G02650, OBART02G02700, OBART02G02710, OBART02G02720, OBART02G02730, OBART02G02750, OBART02G02780, OBART02G02800, OBART02G02810, OBART02G02830,
OBART02G02840, OBART02G02860, OBART02G02870, OBART02G02920, OBART02G02960, OBART02G02990, OBART02G03040, OBART02G03050, OBART02G03110, OBART02G03140, OBART02G03150, OBART02G03190, OBART02G03200, OBART02G03210, OBART02G03240, OBART02G03250, OBART02G03260, OBART02G03300, OBART02G03310, OBART02G03340, OBART02G03350, OBART02G03410, OBART02G03450, OBART02G03460, OBART02G03490,
OBART02G03570, OBART02G03660, OBART02G03690, OBART02G03720, OBART02G03730, OBART02G03750, OBART02G03760, OBART02G03780, OBART02G03830, OBART02G03840, OBART02G03850, OBART02G03870, OBART02G03880, OBART02G03930, OBART02G03940, OBART02G03990, OBART02G04030, OBART02G04050, OBART02G04080, OBART02G04110, OBART02G04130, OBART02G04160, OBART02G04170, OBART02G04180, OBART02G04250,
OBART02G04270, OBART02G04310, OBART02G04320, OBART02G04330, OBART02G04370, OBART02G04410, OBART02G04420, OBART02G04480, OBART02G04490, OBART02G04500, OBART02G04610, OBART02G04620, OBART02G04630, OBART02G04690, OBART02G04710, OBART02G04760, OBART02G04770, OBART02G04780, OBART02G04850, OBART02G04870, OBART02G04880, OBART02G04890, OBART02G04900, OBART02G04940, OBART02G04960,
OBART02G04970, OBART02G04980, OBART02G04990, OBART02G05000, OBART02G05010, OBART02G05020, OBART02G05090, OBART02G05130, OBART02G05140, OBART02G05170, OBART02G05200, OBART02G05230, OBART02G05240, OBART02G05260, OBART02G05270, OBART02G05290, OBART02G05310, OBART02G05340, OBART02G05350, OBART02G05360, OBART02G05410, OBART02G05420, OBART02G05440, OBART02G05500, OBART02G05520,
OBART02G05530, OBART02G05550, OBART02G05560, OBART02G05580, OBART02G05590, OBART02G05600, OBART02G05610, OBART02G05630, OBART02G05660, OBART02G05680, OBART02G05710, OBART02G05730, OBART02G05750, OBART02G05760, OBART02G05770, OBART02G05780, OBART02G05800, OBART02G05820, OBART02G05860, OBART02G05900, OBART02G05910, OBART02G05960, OBART02G05970, OBART02G05980, OBART02G06020,
OBART02G06050, OBART02G06070, OBART02G06090, OBART02G06100, OBART02G06120, OBART02G06150, OBART02G06180, OBART02G06190, OBART02G06200, OBART02G06220, OBART02G06230, OBART02G06270, OBART02G06330, OBART02G06340, OBART02G06360, OBART02G06410, OBART02G06420, OBART02G06450, OBART02G06470, OBART02G06480, OBART02G06490, OBART02G06570, OBART02G06600, OBART02G06610, OBART02G06620,
OBART02G06630, OBART02G06640, OBART02G06650, OBART02G06660, OBART02G06670, OBART02G06700, OBART02G06720, OBART02G06730, OBART02G06760, OBART02G06820, OBART02G06830, OBART02G06880, OBART02G06900, OBART02G06970, OBART02G06990, OBART02G07010, OBART02G07040, OBART02G07060, OBART02G07080, OBART02G07160, OBART02G07190, OBART02G07210, OBART02G07220, OBART02G07290, OBART02G07310,
OBART02G07370, OBART02G07380, OBART02G07460, OBART02G07470, OBART02G07490, OBART02G07530, OBART02G07590, OBART02G07610, OBART02G07630, OBART02G07640, OBART02G07680, OBART02G07690, OBART02G07700, OBART02G07710, OBART02G07750, OBART02G07830, OBART02G07850, OBART02G07880, OBART02G07900, OBART02G07910, OBART02G07920, OBART02G07930, OBART02G07960, OBART02G07970, OBART02G07990,
OBART02G08010, OBART02G08040, OBART02G08060, OBART02G08070, OBART02G08090, OBART02G08110, OBART02G08130, OBART02G08170, OBART02G08180, OBART02G08240, OBART02G08290, OBART02G08300, OBART02G08310, OBART02G08350, OBART02G08370, OBART02G08420, OBART02G08430, OBART02G08530, OBART02G08570, OBART02G08640, OBART02G08650, OBART02G08670, OBART02G08710, OBART02G08730, OBART02G08800,
OBART02G08810, OBART02G08850, OBART02G08870, OBART02G08910, OBART02G08920, OBART02G08940, OBART02G08980, OBART02G08990, OBART02G09000, OBART02G09010, OBART02G09020, OBART02G09040, OBART02G09070, OBART02G09080, OBART02G09130, OBART02G09150, OBART02G09180, OBART02G09200, OBART02G09220, OBART02G09240, OBART02G09250, OBART02G09330, OBART02G09350, OBART02G09410, OBART02G09480,
OBART02G09490, OBART02G09520, OBART02G09570, OBART02G09590, OBART02G09680, OBART02G09720, OBART02G09740, OBART02G09770, OBART02G09780, OBART02G09790, OBART02G09800, OBART02G09810, OBART02G09870, OBART02G09940, OBART02G10000, OBART02G10010, OBART02G10020, OBART02G10130, OBART02G10250, OBART02G10280, OBART02G10300, OBART02G10310, OBART02G10320, OBART02G10330, OBART02G10340,
OBART02G10370, OBART02G10470, OBART02G10530, OBART02G10540, OBART02G10550, OBART02G10580, OBART02G10590, OBART02G10620, OBART02G10700, OBART02G10720, OBART02G10780, OBART02G10800, OBART02G10830, OBART02G10890, OBART02G10910, OBART02G10970, OBART02G11000, OBART02G11010, OBART02G11020, OBART02G11030, OBART02G11040, OBART02G11050, OBART02G11060, OBART02G11100, OBART02G11110,
OBART02G11130, OBART02G11150, OBART02G11170, OBART02G11190, OBART02G11220, OBART02G11230, OBART02G11280, OBART02G11300, OBART02G11320, OBART02G11370, OBART02G11380, OBART02G11440, OBART02G11450, OBART02G11480, OBART02G11490, OBART02G11500, OBART02G11520, OBART02G11530, OBART02G11540, OBART02G11560, OBART02G11620, OBART02G11680, OBART02G11730, OBART02G11740, OBART02G11920,
OBART02G11930, OBART02G11990, OBART02G12010, OBART02G12030, OBART02G12050, OBART02G12070, OBART02G12130, OBART02G12160, OBART02G12180, OBART02G12220, OBART02G12250, OBART02G12260, OBART02G12280, OBART02G12300, OBART02G12340, OBART02G12350, OBART02G12370, OBART02G12380, OBART02G12390, OBART02G12410, OBART02G12420, OBART02G12430, OBART02G12440, OBART02G12480, OBART02G12540,
OBART02G12550, OBART02G12580, OBART02G12600, OBART02G12620, OBART02G12660, OBART02G12670, OBART02G12690, OBART02G12700, OBART02G12710, OBART02G12760, OBART02G12770, OBART02G12780, OBART02G12800, OBART02G12830, OBART02G12850, OBART02G12870, OBART02G12880, OBART02G12890, OBART02G12900, OBART02G12920, OBART02G12980, OBART02G13020, OBART02G13030, OBART02G13040, OBART02G13070,
OBART02G13100, OBART02G13110, OBART02G13130, OBART02G13170, OBART02G13210, OBART02G13220, OBART02G13230, OBART02G13240, OBART02G13250, OBART02G13260, OBART02G13300, OBART02G13380, OBART02G13390, OBART02G13430, OBART02G13470, OBART02G13540, OBART02G13550, OBART02G13560, OBART02G13600, OBART02G13610, OBART02G13620, OBART02G13640, OBART02G13660, OBART02G13710, OBART02G13750,
OBART02G13800, OBART02G13840, OBART02G13890, OBART02G13900, OBART02G13910, OBART02G13950, OBART02G13960, OBART02G13970, OBART02G13990, OBART02G14030, OBART02G14070, OBART02G14080, OBART02G14110, OBART02G14150, OBART02G14160, OBART02G14190, OBART02G14230, OBART02G14270, OBART02G14280, OBART02G14320, OBART02G14370, OBART02G14390, OBART02G14450, OBART02G14470, OBART02G14480,
OBART02G14500, OBART02G14560, OBART02G14580, OBART02G14630, OBART02G14660, OBART02G14690, OBART02G14700, OBART02G14710, OBART02G14720, OBART02G14730, OBART02G14820, OBART02G14910, OBART02G14920, OBART02G15010, OBART02G15040, OBART02G15070, OBART02G15110, OBART02G15120, OBART02G15130, OBART02G15170, OBART02G15220, OBART02G15230, OBART02G15290, OBART02G15300, OBART02G15310,
OBART02G15330, OBART02G15370, OBART02G15390, OBART02G15420, OBART02G15450, OBART02G15480, OBART02G15490, OBART02G15530, OBART02G15560, OBART02G15600, OBART02G15620, OBART02G15680, OBART02G15690, OBART02G15720, OBART02G15780, OBART02G15820, OBART02G15870, OBART02G15900, OBART02G15930, OBART02G15970, OBART02G15980, OBART02G15990, OBART02G16030, OBART02G16090, OBART02G16100,
OBART02G16120, OBART02G16160, OBART02G16190, OBART02G16200, OBART02G16240, OBART02G16280, OBART02G16330, OBART02G16350, OBART02G16380, OBART02G16390, OBART02G16410, OBART02G16450, OBART02G16490, OBART02G16500, OBART02G16530, OBART02G16540, OBART02G16550, OBART02G16590, OBART02G16600, OBART02G16640, OBART02G16680, OBART02G16720, OBART02G16760, OBART02G16770, OBART02G16810,
OBART02G16820, OBART02G16870, OBART02G16880, OBART02G16900, OBART02G16910, OBART02G16970, OBART02G16980, OBART02G16990, OBART02G17000, OBART02G17010, OBART02G17020, OBART02G17060, OBART02G17200, OBART02G17210, OBART02G17230, OBART02G17260, OBART02G17340, OBART02G17350, OBART02G17360, OBART02G17380, OBART02G17450, OBART02G17470, OBART02G17500, OBART02G17520, OBART02G17530,
OBART02G17540, OBART02G17600, OBART02G17610, OBART02G17620, OBART02G17640, OBART02G17660, OBART02G17670, OBART02G17690, OBART02G17720, OBART02G17760, OBART02G17770, OBART02G17780, OBART02G17800, OBART02G17810, OBART02G17850, OBART02G17890, OBART02G17950, OBART02G17990, OBART02G18020, OBART02G18030, OBART02G18050, OBART02G18090, OBART02G18180, OBART02G18190, OBART02G18200,
OBART02G18250, OBART02G18310, OBART02G18350, OBART02G18360, OBART02G18370, OBART02G18380, OBART02G18410, OBART02G18430, OBART02G18440, OBART02G18450, OBART02G18460, OBART02G18480, OBART02G18490, OBART02G18500, OBART02G18520, OBART02G18560, OBART02G18570, OBART02G18600, OBART02G18630, OBART02G18640, OBART02G18650, OBART02G18680, OBART02G18690, OBART02G18700, OBART02G18710,
OBART02G18770, OBART02G18790, OBART02G18860, OBART02G18880, OBART02G18900, OBART02G18940, OBART02G18950, OBART02G19020, OBART02G19060, OBART02G19120, OBART02G19130, OBART02G19150, OBART02G19180, OBART02G19200, OBART02G19210, OBART02G19240, OBART02G19250, OBART02G19260, OBART02G19290, OBART02G19330, OBART02G19370, OBART02G19430, OBART02G19440, OBART02G19470, OBART02G19530,
OBART02G19550, OBART02G19560, OBART02G19580, OBART02G19600, OBART02G19630, OBART02G19670, OBART02G19690, OBART02G19720, OBART02G19830, OBART02G19840, OBART02G19900, OBART02G20010, OBART02G20020, OBART02G20030, OBART02G20040, OBART02G20050, OBART02G20090, OBART02G20110, OBART02G20120, OBART02G20150, OBART02G20160, OBART02G20170, OBART02G20190, OBART02G20200, OBART02G20300,
OBART02G20350, OBART02G20440, OBART02G20450, OBART02G20490, OBART02G20510, OBART02G20560, OBART02G20580, OBART02G20600, OBART02G20620, OBART02G20640, OBART02G20660, OBART02G20670, OBART02G20710, OBART02G20720, OBART02G20730, OBART02G20750, OBART02G20830, OBART02G20850, OBART02G20900, OBART02G20910, OBART02G20940, OBART02G20990, OBART02G21030, OBART02G21040, OBART02G21060,
OBART02G21070, OBART02G21090, OBART02G21150, OBART02G21220, OBART02G21240, OBART02G21280, OBART02G21300, OBART02G21310, OBART02G21340, OBART02G21370, OBART02G21390, OBART02G21400, OBART02G21410, OBART02G21440, OBART02G21450, OBART02G21480, OBART02G21500, OBART02G21510, OBART02G21520, OBART02G21530, OBART02G21550, OBART02G21600, OBART02G21610, OBART02G21620, OBART02G21710,
OBART02G21740, OBART02G21760, OBART02G21770, OBART02G21810, OBART02G21850, OBART02G21860, OBART02G21940, OBART02G21970, OBART02G21990, OBART02G22010, OBART02G22100, OBART02G22110, OBART02G22180, OBART02G22190, OBART02G22260, OBART02G22290, OBART02G22300, OBART02G22310, OBART02G22350, OBART02G22370, OBART02G22410, OBART02G22430, OBART02G22440, OBART02G22460, OBART02G22490,
OBART02G22520, OBART02G22550, OBART02G22560, OBART02G22580, OBART02G22590, OBART02G22640, OBART02G22660, OBART02G22700, OBART02G22710, OBART02G22730, OBART02G22790, OBART02G22800, OBART02G22810, OBART02G22820, OBART02G22830, OBART02G22960, OBART02G22980, OBART02G23040, OBART02G23060, OBART02G23070, OBART02G23080, OBART02G23100, OBART02G23120, OBART02G23190, OBART02G23200,
OBART02G23210, OBART02G23230, OBART02G23270, OBART02G23300, OBART02G23340, OBART02G23360, OBART02G23430, OBART02G23450, OBART02G23490, OBART02G23510, OBART02G23540, OBART02G23640, OBART02G23650, OBART02G23700, OBART02G23710, OBART02G23720, OBART02G23740, OBART02G23770, OBART02G23780, OBART02G23800, OBART02G23830, OBART02G23880, OBART02G23910, OBART02G23940, OBART02G23970,
OBART02G23980, OBART02G24030, OBART02G24050, OBART02G24060, OBART02G24070, OBART02G24080, OBART02G24120, OBART02G24180, OBART02G24240, OBART02G24250, OBART02G24280, OBART02G24300, OBART02G24360, OBART02G24370, OBART02G24390, OBART02G24430, OBART02G24440, OBART02G24450, OBART02G24460, OBART02G24480, OBART02G24490, OBART02G24500, OBART02G24510, OBART02G24570, OBART02G24620,
OBART02G24720, OBART02G24800, OBART02G24850, OBART02G24870, OBART02G24880, OBART02G24930, OBART02G24940, OBART02G24950, OBART02G24990, OBART02G25040, OBART02G25090, OBART02G25180, OBART02G25190, OBART02G25200, OBART02G25220, OBART02G25230, OBART02G25240, OBART02G25250, OBART02G25280, OBART02G25330, OBART02G25360, OBART02G25370, OBART02G25400, OBART02G25440, OBART02G25470,
OBART02G25480, OBART02G25540, OBART02G25560, OBART02G25570, OBART02G25610, OBART02G25630, OBART02G25650, OBART02G25680, OBART02G25690, OBART02G25700, OBART02G25780, OBART02G25810, OBART02G25880, OBART02G25890, OBART02G25900, OBART02G25960, OBART02G25970, OBART02G25980, OBART02G25990, OBART02G26000, OBART02G26020, OBART02G26070, OBART02G26150, OBART02G26180, OBART02G26210,
OBART02G26220, OBART02G26240, OBART02G26260, OBART02G26280, OBART02G26340, OBART02G26370, OBART02G26380, OBART02G26390, OBART02G26400, OBART02G26420, OBART02G26450, OBART02G26470, OBART02G26490, OBART02G26510, OBART02G26520, OBART02G26560, OBART02G26570, OBART02G26580, OBART02G26590, OBART02G26660, OBART02G26700, OBART02G26770, OBART02G26820, OBART02G26840, OBART02G26870,
OBART02G26880, OBART02G26890, OBART02G26900, OBART02G26930, OBART02G26950, OBART02G27040, OBART02G27060, OBART02G27100, OBART02G27120, OBART02G27140, OBART02G27220, OBART02G27250, OBART02G27300, OBART02G27310, OBART02G27410, OBART02G27430, OBART02G27440, OBART02G27460, OBART02G27510, OBART02G27590, OBART02G27630, OBART02G27640, OBART02G27700, OBART02G27710, OBART02G27740,
OBART02G27770, OBART02G27780, OBART02G27810, OBART02G27950, OBART02G27990, OBART02G28020, OBART02G28030, OBART02G28050, OBART02G28060, OBART02G28090, OBART02G28100, OBART02G28110, OBART02G28150, OBART02G28160, OBART02G28170, OBART02G28200, OBART02G28220, OBART02G28240, OBART02G28350, OBART02G28370, OBART02G28380, OBART02G28390, OBART02G28420, OBART02G28500, OBART02G28510,
OBART02G28570, OBART02G28580, OBART02G28630, OBART02G28660, OBART02G28710, OBART02G28740, OBART02G28820, OBART02G28840, OBART02G28850, OBART02G28860, OBART02G28870, OBART02G28880, OBART02G28890, OBART02G28910, OBART02G28950, OBART02G28960, OBART02G28970, OBART02G28990, OBART02G29000, OBART02G29010, OBART02G29020, OBART02G29080, OBART02G29100, OBART02G29120, OBART02G29160,
OBART02G29170, OBART02G29180, OBART02G29190, OBART02G29250, OBART02G29270, OBART02G29300, OBART02G29310, OBART02G29360, OBART02G29400, OBART02G29430, OBART02G29440, OBART02G29460, OBART02G29470, OBART02G29490, OBART02G29500, OBART02G29530, OBART02G29590, OBART02G29620, OBART02G29640, OBART02G29680, OBART02G29720, OBART02G29750, OBART02G29810, OBART02G29910, OBART02G29950,
OBART02G29960, OBART02G30000, OBART02G30030, OBART02G30070, OBART02G30080, OBART02G30090, OBART02G30110, OBART02G30160, OBART02G30170, OBART02G30240, OBART02G30250, OBART02G30270, OBART02G30290, OBART02G30310, OBART02G30320, OBART02G30340, OBART02G30350, OBART02G30370, OBART02G30380, OBART02G30390, OBART02G30400, OBART02G30410, OBART02G30430, OBART02G30460, OBART02G30570,
OBART02G30620, OBART02G30630, OBART02G30640, OBART02G30650, OBART02G30660, OBART02G30670, OBART02G30700, OBART02G30720, OBART02G30730, OBART02G30750, OBART02G30770, OBART02G30790, OBART02G30800, OBART02G30940, OBART02G30970, OBART02G30980, OBART02G30990, OBART02G31010, OBART02G31040, OBART02G31060, OBART02G31100, OBART02G31180, OBART02G31190, OBART02G31210, OBART02G31230,
OBART02G31240, OBART02G31250, OBART02G31260, OBART02G31280, OBART02G31290, OBART02G31310, OBART02G31380, OBART02G31400, OBART02G31430, OBART02G31440, OBART02G31450, OBART02G31470, OBART02G31530, OBART02G31540, OBART02G31640, OBART02G31650, OBART02G31660, OBART02G31690, OBART02G31700, OBART02G31740, OBART02G31790, OBART02G31900, OBART02G31920, OBART02G31940, OBART02G31960,
OBART02G32040, OBART02G32060, OBART02G32070, OBART02G32080, OBART02G32100, OBART02G32230, OBART02G32260, OBART02G32280, OBART02G32300, OBART02G32380, OBART02G32400, OBART02G32410, OBART02G32420, OBART02G32430, OBART02G32440, OBART02G32450, OBART02G32460, OBART02G32470, OBART02G32480, OBART02G32490, OBART02G32530, OBART02G32550, OBART02G32580, OBART02G32630, OBART02G32640,
OBART02G32660, OBART02G32690, OBART02G32710, OBART02G32720, OBART02G32770, OBART02G32820, OBART02G32870, OBART02G32880, OBART02G33000, OBART02G33030, OBART02G33180, OBART02G33190, OBART02G33230, OBART02G33250, OBART02G33310, OBART02G33330, OBART02G33370, OBART02G33390, OBART02G33440, OBART02G33450, OBART02G33480, OBART02G33540, OBART02G33630, OBART02G33640, OBART02G33670,
OBART02G33720, OBART02G33740, OBART02G33800, OBART02G33810, OBART02G33840, OBART02G33850, OBART02G33910, OBART02G33960, OBART02G34050, OBART02G34070, OBART02G34120, OBART02G34150, OBART02G34160, OBART02G34270, OBART02G34280, OBART02G34320, OBART02G34340, OBART02G34380, OBART02G34410, OBART02G34420, OBART02G34470, OBART02G34520, OBART02G34530, OBART02G34600, OBART02G34610,
OBART02G34640, OBART02G34660, OBART02G34750, OBART02G34780, OBART02G34790, OBART02G34820, OBART02G34830, OBART02G34850, OBART02G34920, OBART02G34980, OBART02G34990, OBART02G35040, OBART02G35050, OBART02G35100, OBART02G35110, OBART02G35160, OBART02G35180, OBART02G35200, OBART02G35270, OBART02G35300, OBART02G35310, OBART02G35330, OBART02G35350, OBART02G35360, OBART02G35380

Regulon: OBART11G10210 targets
